A KEGG organism pathway
Organism: Flaviramulus sp. BrNp1-15 (Prokaryotes > Bacteria > Bacteroidota > Flaviramulus)
Genes are placed on KEGG's reference pathway by orthology. The organism may not use every step.

Genes:
- rpoB (MBM09_13700): DNA-directed RNA polymerase subunit beta [K03043; EC 2.7.7.6]
- rpoC (MBM09_13695): DNA-directed RNA polymerase subunit beta' [K03046; EC 2.7.7.6]
- MBM09_04545: DNA-directed RNA polymerase subunit alpha [K03040; EC 2.7.7.6]

This pathway is RNA polymerase - Flaviramulus sp. BrNp1-15.
KEGG pathway sabu03020
Class: Genetic Information Processing > Transcription
